A KEGG organism pathway
Organism: Paraburkholderia tropica (Prokaryotes > Bacteria > Betaproteobacteria > Paraburkholderia)
The steps and any description are KEGG's general ones. This genome's genes are matched to them by orthology.

Reaction sequence 1 (genes listed for only part of it):
Step 1: UDP-N-acetyl-alpha-D-glucosamine => UDP-3-O-(3-hydroxytetradecanoyl)-N-acetylglucosamine. (3R)-3-Hydroxytetradecanoyl-[acyl-carrier protein] + UDP-N-acetyl-alpha-D-glucosamine <=> Acyl-carrier protein + UDP-3-O-(3-hydroxytetradecanoyl)-N-acetylglucosamine (R04567, EC 2.3.1.129). Catalysed by UDP-N-acetylglucosamine acyltransferase: lpxA (G5S35_06550).
Step 2: UDP-3-O-(3-hydroxytetradecanoyl)-N-acetylglucosamine => UDP-3-O-(3-hydroxytetradecanoyl)-D-glucosamine. UDP-3-O-(3-hydroxytetradecanoyl)-N-acetylglucosamine + H2O <=> UDP-3-O-(3-hydroxytetradecanoyl)-D-glucosamine + Acetate (R04587, EC 3.5.1.108). Catalysed by UDP-3-O-[3-hydroxymyristoyl] N-acetylglucosamine deacetylase: G5S35_12580.
Step 3: UDP-3-O-(3-hydroxytetradecanoyl)-D-glucosamine => UDP-2,3-bis(3-hydroxytetradecanoyl)glucosamine. UDP-3-O-(3-hydroxytetradecanoyl)-D-glucosamine + (3R)-3-Hydroxytetradecanoyl-[acyl-carrier protein] <=> UDP-2,3-bis(3-hydroxytetradecanoyl)glucosamine + Acyl-carrier protein (R04550, EC 2.3.1.191). Catalysed by UDP-3-O-[3-hydroxymyristoyl] glucosamine N-acyltransferase: lpxD (G5S35_06540).
Step 4: UDP-2,3-bis(3-hydroxytetradecanoyl)glucosamine => Lipid X. UDP-2,3-bis(3-hydroxytetradecanoyl)glucosamine + H2O <=> UMP + Lipid X (R04549, EC 3.6.1.54). Catalysed by UDP-2,3-diacylglucosamine hydrolase: G5S35_06175.
Step 5: UDP-2,3-bis(3-hydroxytetradecanoyl)glucosamine + Lipid X => Lipid A disaccharide. UDP-2,3-bis(3-hydroxytetradecanoyl)glucosamine + Lipid X <=> UDP + Lipid A disaccharide (R04606, EC 2.4.1.182). Catalysed by lipid-A-disaccharide synthase: lpxB (G5S35_06555).
Step 6: Lipid A disaccharide => 2,3,2'3'-Tetrakis(3-hydroxytetradecanoyl)-D-glucosaminyl-1,6-beta-D-glucosamine 1,4'-bisphosphate. ATP + Lipid A disaccharide <=> ADP + 2,3,2'3'-Tetrakis(3-hydroxytetradecanoyl)-D-glucosaminyl-1,6-beta-D-glucosamine 1,4'-bisphosphate (R04657, EC 2.7.1.130). Catalysed by tetraacyldisaccharide 4'-kinase: G5S35_11415.
Step 7: 2,3,2'3'-Tetrakis(3-hydroxytetradecanoyl)-D-glucosaminyl-1,6-beta-D-glucosamine 1,4'-bisphosphate => 3-Deoxy-D-manno-octulosonyl-lipid IV(A). 2,3,2'3'-Tetrakis(3-hydroxytetradecanoyl)-D-glucosaminyl-1,6-beta-D-glucosamine 1,4'-bisphosphate + CMP-3-deoxy-D-manno-octulosonate <=> 3-Deoxy-D-manno-octulosonyl-lipid IV(A) + CMP (R04658, EC 2.4.99.12). Catalysed by 3-deoxy-D-manno-octulosonic-acid transferase: G5S35_03250.
Step 8: 3-Deoxy-D-manno-octulosonyl-lipid IV(A) => KDO2-lipid IVA. 3-Deoxy-D-manno-octulosonyl-lipid IV(A) + CMP-3-deoxy-D-manno-octulosonate <=> KDO2-lipid IVA + CMP (R05074, EC 2.4.99.13). Catalysed by 3-deoxy-D-manno-octulosonic-acid transferase: G5S35_03250.
Step 9: KDO2-lipid IVA => Lauroyl-KDO2-lipid IV(A). Dodecanoyl-[acyl-carrier protein] + KDO2-lipid IVA <=> Lauroyl-KDO2-lipid IV(A) + Acyl-carrier protein (R05146, EC 2.3.1.241). Catalysed by Kdo2-lipid IVA lauroyltransferase/acyltransferase: G5S35_00345.
Step 10: Lauroyl-KDO2-lipid IV(A) => KDO2-lipid A. Reaction R05075. No gene is listed for this step.

Further reactions:
- Lipid IVB => Deacyl-lipid IVB. Lipid IVB + H2O <=> Deacyl-lipid IVB + (R)-3-Hydroxymyristic acid (R12198, EC 3.1.1.-). Catalysed by lipid A 3-O-deacylase: G5S35_05455, G5S35_27330.
- 2,3,2'3'-Tetrakis(3-hydroxytetradecanoyl)-D-glucosaminyl-1,6-beta-D-glucosamine 1,4'-bisphosphate => Deacyl-lipid IVA. 2,3,2'3'-Tetrakis(3-hydroxytetradecanoyl)-D-glucosaminyl-1,6-beta-D-glucosamine 1,4'-bisphosphate + H2O <=> Deacyl-lipid IVA + (R)-3-Hydroxymyristic acid (R12199, EC 3.1.1.-). Catalysed by lipid A 3-O-deacylase: G5S35_05455, G5S35_27330.
- KDO2-lipid A => (S)-2-Hydroxymyristate-modified lipid A. KDO2-lipid A + 2-Oxoglutarate + Oxygen <=> (S)-2-Hydroxymyristate-modified lipid A + Succinate + CO2 (R12210, EC 1.14.11.-). Catalysed by beta-hydroxylase: G5S35_13670.
- Octadecanoyl-[acyl-carrier protein] + H. pylori KDO2-lipid IVA <=> Stearoyl-KDO2-lipid IVA + Acyl-carrier protein (R12193, EC 2.3.1.-). Catalysed by Kdo2-lipid IVA lauroyltransferase/acyltransferase: G5S35_00345.
- 3-Deoxy-D-manno-octulosonyl-lipid IV(A) + CMP-3-deoxy-D-manno-octulosonate <=> Di[3-deoxy-D-manno-octulosonyl]-lipid IV(A) + CMP (R06285, EC 2.4.99.13). Catalysed by 3-deoxy-D-manno-octulosonic-acid transferase: G5S35_03250.

Other genes on the map:
- waaC (G5S35_03235): lipopolysaccharide heptosyltransferase I [K02841; EC 2.4.99.23]
- G5S35_04410: O-antigen ligase [K02847; EC 2.4.99.26]
- waaC (G5S35_10775): lipopolysaccharide heptosyltransferase I [K02841; EC 2.4.99.23]
- waaF (G5S35_11885): lipopolysaccharide heptosyltransferase II [K02843; EC 2.4.99.24]

Compounds on the reference map, across all species:
UDP-N-acetyl-alpha-D-glucosamine; Acyl-carrier protein; 3-Deoxy-D-manno-octulosonate; Octadecanoyl-[acyl-carrier protein]; CMP-3-deoxy-D-manno-octulosonate; UDP-2,3-bis(3-hydroxytetradecanoyl)glucosamine; UDP-3-O-(3-hydroxytetradecanoyl)-N-acetylglucosamine; Lipid X; 2,3,2'3'-Tetrakis(3-hydroxytetradecanoyl)-D-glucosaminyl-1,6-beta-D-glucosamine 1,4'-bisphosphate; Lipid A disaccharide; Dodecanoyl-[acyl-carrier protein]; Tetradecanoyl-[acp]; UDP-3-O-(3-hydroxytetradecanoyl)-D-glucosamine; 3-Deoxy-D-manno-octulosonyl-lipid IV(A); KDO2-lipid IVA; KDO2-lipid A; Lauroyl-KDO2-lipid IV(A); ADP-L-glycero-beta-D-manno-heptose; Undecaprenyl phosphate alpha-L-Ara4N; 4-O-Phospho-alpha-Kdo-(2->6)-lipid IVA; Lipid IIA; alpha-Kdo-(2->4)-alpha-Kdo-(2->6)-[4-P-L-Ara4N]-lipid A; (9Z)-Hexadec-9-enoyl-KDO2-lipid IV(A); KDO2-lipid A 1-diphosphate; PEtN-KDO2-lipid A; KDO2-lipid A 1-(2-aminoethyl diphosphate); KDO2-lipid A 1,4'-bis(2-aminoethyl diphosphate); Lipid IVB; Deacyl-lipid IVB; Deacyl-lipid IVA; H. pylori KDO2-lipid A; Palmitoleoyl-myristoyl-KDO2-lipid A; 3'-O-Deacylated KDO2-lipid A; C16-KDO2-lipid A; 1-Dephospho-KDO2-lipid A; 1-PEtN-KDO2-lipid A; 1-PEtN-KDO-lipid A; 4'-Dephosphorylated 1-PEtN-KDO-lipid A; H. pylori KDO-lipid A; Stearoyl-KDO2-lipid IVA; Lipid IIB; (S)-2-Hydroxymyristate-modified lipid A; H. pylori KDO2-lipid IVA

This pathway is Lipopolysaccharide biosynthesis - Paraburkholderia tropica.
KEGG pathway ptro00540
Class: Metabolism > Glycan biosynthesis and metabolism

Lipopolysaccharide (LPS) is the major component of the outer membrane of Gram-negative bacteria consisting of three domains: a hydrophobic anchor called lipid A, a non-repeating core oligosaccharide (OS) and a repetitive glycan polymer called O-antigen or O-polysaccharide (O-PS). The enzymes for the biosynthesis of lipid A are well conserved among Gram-negative bacterial species. The core OS connecting lipid A with O-antigen is divided into inner and outer parts. Five core types, K-12 and R1-R4, are identified in Escherichia coli, with the common inner part composed of Kdo (ketodeoxyoctulosonic acid) and Hep (heptose) residues and the outer part made of various sugar residues. O-antigen is the most variable part used for serotyping of pathogenic Escherichia coli, where about 170 types are known. All three domains are involved in toxicity, pathogenicity, antimicrobial resistance and other activities.

Related pathways:
- Amino sugar and nucleotide sugar metabolism; Biosynthesis of various nucleotide sugars
